A KEGG organism pathway
Organism: Treponema medium (Prokaryotes > Bacteria > Spirochaetota > Treponema)
The steps and any description are KEGG's general ones. This genome's genes are matched to them by orthology.

## Genes
secY (DWB79_03075): preprotein translocase subunit SecY [K03076]
secE (DWB79_06585): preprotein translocase subunit SecE [K03073]
secG (DWB79_00670): preprotein translocase subunit SecG [K03075]
secD (DWB79_01820): protein translocase subunit SecD [K03072]
secF (DWB79_01815): protein translocase subunit SecF [K03074]
yajC (DWB79_01825): preprotein translocase subunit YajC [K03210]
yidC (DWB79_01845): membrane protein insertase YidC [K03217]
secA (DWB79_05605): preprotein translocase subunit SecA [K03070; EC 7.4.2.8]
ffh (DWB79_01800): signal recognition particle protein [K03106; EC 3.6.5.4]
ftsY (DWB79_08675): signal recognition particle-docking protein FtsY [K03110]
lepB (DWB79_00540): signal peptidase I [K03100; EC 3.4.21.89]
lepB (DWB79_01205): signal peptidase I [K03100; EC 3.4.21.89]
lepB (DWB79_06230): signal peptidase I [K03100; EC 3.4.21.89]
DWB79_06190: signal peptidase II [K03101; EC 3.4.23.36]

This pathway is Protein export - Treponema medium.
KEGG pathway tmed03060
Class: Genetic Information Processing > Folding, sorting and degradation

The protein export is the active transport of proteins from the cytoplasm to the exterior of the cell, or to the periplasmic compartment in Gram-negative bacteria. The sec dependent pathway is the general protein export system that transports newly synthesized proteins into or across the cell membrane. The translocation channel is formed from a conserved trimeric membrane protein complex, called the Sec61/SecY complex. The twin-arginine translocation (Tat) pathway is another protein transport system that transports folded proteins in bacteria, archaea, and chloroplasts. Many Tat systems comprise three functionally different membrane proteins, TatA, TatB, and TatC, but TatA and TatE seem to have overlapping functions, with TatA having by far the more important role.
